# Phytohormone action > signalling peptides

Organism: Beta vulgaris subsp. vulgaris
Source: MapMan bin assignment (MapMan store resource 534)

Phytohormone action > signalling peptides > NCRP (non-cysteine-rich-peptide) category (75):
bv2_026390_jqjw, bv6_136910_zgek, bv2_028350_oryw, bv5_112840_uhoy, bv6_155580_sdei, bv_005940_ezms, bv2_030140_keua, bv2_025060_dmph, bv8_195370_ofed, bv9_217070_oskk, bv3_051610_zttw, bv4_085940_zqid, bv1_002790_dkah, bv1_012310_qonh, bv9_222640_otos, bv5_117660_hnza, bv1_014760_qnmc, bv5_102320_zszn, bv2_040820_krfj, bv_012160_sjdc, bv8_195670_twpn, bv6_155330_xmtk, bv7_160220_paak, bv7_177370_dhkf, bv8_192220_giyo,
bv8_182490_pkon, bv3_063170_pohw, bv4_085920_zayn, bv8_195360_wdxn, bv3_064650_ykdw, bv8_195280_gwfj, bv4_081580_ttqy, bv5_113650_itye, bv2_043270_ztss, bv6_134380_dtta, bv6_140100_quhk, bv6_128460_mkgy, bv7_166960_shto, bv1_015450_mgjn, bv8_195390_cazi, bv8_195950_rnce, bv8_188070_oash, bv1_018630_fhdo, bv6_133070_mwkk, bv3_057960_gant, bv6_141730_wswo, bv6_128430_zzyk, bv9_202710_keyx, bv5_100690_cgfy, bv4_085530_fpty,
bv1_015520_tiyg, bv7_173540_axwn, bv6_139430_qxsn, bv3_056500_yhac, bv1_006170_fdyj, bv7_168830_kahd, bv_011780_eues, bv9_223690_osdx, bv8_195730_zkon, bv5_122830_ucai, bv3_056510_xqqt, bv5_126050_qnfy, bv5_117470_npus, bv5_114650_hiep, bv5_126950_kmuq, bv8_195350_qjaj, bv6_141150_tref, bv_012120_jtqr, bv4_090980_ghkj, bv8_195380_eoud, bv6_153740_tcnp, bv5_125400_nsyn, bv1_015510_uinm, bv1_001710_iqfr, bv_013860_sach

Phytohormone action > signalling peptides > CRP (cysteine-rich-peptide) category (61):
- bv4_086900_rigp
- bv9_206560_rgug
- bv2_027930_thkq
- bv3_062340_hpte
- bv2_027950_jjqx
- bv8_185720_kmzh
- bv_001870_wzao
- bv1_016120_hzsp
- bv4_091220_zayg
- bv8_194000_prxq
- bv1_000980_ohtg
- bv4_091750_rown
- bv7_164620_togr
- bv_000510_ffys
- bv_008000_efrt
- bv1_000970_ndes
- bv5_124040_uoqy
- bv4_088650_pmnh
- bv8_184520_gnsk
- bv9_204420_kayo
- bv2_027970_zpyw
- bv2_033750_mkyn
- bv3_065370_cjkz
- bv9_214750_icra
- bv4_087260_yeqh
- bv3_052510_xzdh
- bv1_008200_sgzq
- bv9_217010_ehmr
- bv1_016100_memx
- bv2_036910_pgri
- bv6_127650_uios
- bv9_223970_huhh
- bv1_015340_gfmt
- bv4_091740_nmii
- bv7_169070_icxf
- bv5_114780_kdtp
- bv6_134850_oequ
- bv1_021780_heut
- bv7_169050_omxa
- bv8_182930_hzgp
- bv7_174790_eqkf
- bv5_114170_mziy
- bv9_219610_udue
- bv3_065450_zowy
- bv5_114760_kzjz
- bv4_075780_jxgn
- bv5_126630_ehhd
- bv7_170410_zhgp
- bv5_114770_nmch
- bv6_137290_jqom
- bv7_162840_npek
- bv9_214730_xhsg
- bv3_053500_xwyt
- bv_008520_xfex
- bv4_073420_sahn
- bv7_175730_unnk
- bv1_021400_stne
- bv9_219220_fqos
- bv2_027900_dprt
- bv3_061150_mgpz
- bv7_169080_scmp

Identifier: 11.10
Parent bin: Phytohormone action
Child terms with annotated genes: Phytohormone action > signalling peptides > NCRP (non-cysteine-rich-peptide) category (75); Phytohormone action > signalling peptides > CRP (cysteine-rich-peptide) category (61)
